Organism: Photorhabdus hindustanensis. Proteins placed by automatic annotation (unreviewed entries).

Sub-pathway: L-ectoine from L-aspartate 4-semialdehyde
Step 1 of 3: diaminobutyrate--2-oxoglutarate transaminase (EC 2.6.1.76). Genes: ectB (C6H66_10345, A0A2S8Q2K5)
  L-2,4-diaminobutanoate + 2-oxoglutarate = L-aspartate 4-semialdehyde + L-glutamate [RHEA:11160]

Pathway: ectoine biosynthesis (amine and polyamine biosynthesis) in Photorhabdus hindustanensis.
